Pathway: Folate biosynthesis - Bipolaris zeicola
KEGG pathway bze00790
Organism: Bipolaris zeicola (Eukaryotes > Fungi > Ascomycetes > Dothideomycetes)
Projected from a reference pathway through KEGG orthologs, so not all of it need apply to this organism.
Class: Metabolism > Metabolism of cofactors and vitamins

Tetrahydrofolate biosynthesis, GTP => THF (module M00126, partly present):
Step 1: GTP => Formamidopyrimidine nucleoside triphosphate. GTP + H2O <=> Formamidopyrimidine nucleoside triphosphate (R00428, EC 3.5.4.16). Catalysed by GTP cyclohydrolase IA: COCCADRAFT_92237.
Step 2: Formamidopyrimidine nucleoside triphosphate => 2,5-Diaminopyrimidine nucleoside triphosphate. Formamidopyrimidine nucleoside triphosphate + H2O <=> 2,5-Diaminopyrimidine nucleoside triphosphate + Formate (R05046, EC 3.5.4.16). Catalysed by GTP cyclohydrolase IA: COCCADRAFT_92237.
Step 3: 2,5-Diaminopyrimidine nucleoside triphosphate <=> 2,5-Diamino-6-(5'-triphosphoryl-3',4'-trihydroxy-2'-oxopentyl)-amino-4-oxopyrimidine (R05048, EC 3.5.4.16). Catalysed by GTP cyclohydrolase IA: COCCADRAFT_92237.
Step 4: 2,5-Diamino-6-(5'-triphosphoryl-3',4'-trihydroxy-2'-oxopentyl)-amino-4-oxopyrimidine => 7,8-Dihydroneopterin 3'-triphosphate. 7,8-Dihydroneopterin 3'-triphosphate + H2O <=> 2,5-Diamino-6-(5'-triphosphoryl-3',4'-trihydroxy-2'-oxopentyl)-amino-4-oxopyrimidine (R04639, EC 3.5.4.16). Catalysed by GTP cyclohydrolase IA: COCCADRAFT_92237.
Step 5: 7,8-Dihydroneopterin 3'-triphosphate => Dihydroneopterin phosphate. Reaction R04638. No gene is listed for this step.
Step 6: Dihydroneopterin phosphate => 7,8-Dihydroneopterin. Reaction R04621. No gene is listed for this step.
* Alternative to steps 5-6: 7,8-Dihydroneopterin 3'-triphosphate => 7,8-Dihydroneopterin. 7,8-Dihydroneopterin 3'-triphosphate + 3 H2O <=> 7,8-Dihydroneopterin + 3 Orthophosphate (R04620, EC 3.1.3.1). Catalysed by alkaline phosphatase: COCCADRAFT_3820, COCCADRAFT_98739; alkaline phosphatase D: COCCADRAFT_108534, COCCADRAFT_205, COCCADRAFT_3782.
Step 7: 7,8-Dihydroneopterin => 6-(Hydroxymethyl)-7,8-dihydropterin. Reaction R03504. No gene is listed for this step.
Step 8: 6-(Hydroxymethyl)-7,8-dihydropterin => 6-Hydroxymethyl-7,8-dihydropterin diphosphate. ATP + 6-(Hydroxymethyl)-7,8-dihydropterin <=> AMP + 6-Hydroxymethyl-7,8-dihydropterin diphosphate (R03503, EC 2.7.6.3). Catalysed by 2-amino-4-hydroxy-6-hydroxymethyldihydropteridine diphosphokinase / dihydropteroate synthase: COCCADRAFT_34117.
Step 9: From the product of step 7: 6-(Hydroxymethyl)-7,8-dihydropterin => Dihydropteroate. 6-(Hydroxymethyl)-7,8-dihydropterin + 4-Aminobenzoate <=> Dihydropteroate + H2O (R03066, EC 2.5.1.15). Catalysed by 2-amino-4-hydroxy-6-hydroxymethyldihydropteridine diphosphokinase / dihydropteroate synthase: COCCADRAFT_34117.
Step 10: From the product of step 8: 6-Hydroxymethyl-7,8-dihydropterin diphosphate => Dihydropteroate. 6-Hydroxymethyl-7,8-dihydropterin diphosphate + 4-Aminobenzoate <=> Diphosphate + Dihydropteroate (R03067, EC 2.5.1.15). Catalysed by 2-amino-4-hydroxy-6-hydroxymethyldihydropteridine diphosphokinase / dihydropteroate synthase: COCCADRAFT_34117.
Step 11: Dihydropteroate => Dihydrofolate. ATP + Dihydropteroate + L-Glutamate <=> ADP + Orthophosphate + Dihydrofolate (R02237, EC 6.3.2.12, 6.3.2.17). Catalysed by folylpolyglutamate synthase: COCCADRAFT_4389; dihydrofolate synthase: COCCADRAFT_104434.
Step 12: Dihydrofolate <=> Tetrahydrofolate. Tetrahydrofolate + NAD+ <=> Dihydrofolate + NADH + H+ (R00936, EC 1.5.1.3). Catalysed by dihydrofolate reductase: COCCADRAFT_86133. Alternatively: Tetrahydrofolate + NADP+ <=> Dihydrofolate + NADPH + H+ (R00939, EC 1.5.1.3). Catalysed by dihydrofolate reductase: COCCADRAFT_86133.

Molybdenum cofactor biosynthesis, GTP => molybdenum cofactor (module M00880, partly present):
Step 1: GTP => (8S)-3',8-Cyclo-7,8-dihydroguanosine 5'-triphosphate. GTP + S-Adenosyl-L-methionine + Reduced acceptor <=> (8S)-3',8-Cyclo-7,8-dihydroguanosine 5'-triphosphate + 5'-Deoxyadenosine + L-Methionine + Acceptor (R09394, EC 4.1.99.22). Catalysed by GTP 3',8-cyclase: COCCADRAFT_81307.
Step 2: (8S)-3',8-Cyclo-7,8-dihydroguanosine 5'-triphosphate => Precursor Z. Reaction R11372. No gene is listed for this step.
Step 3: Precursor Z => Molybdopterin. Precursor Z + 2 Thiocarboxy-[sulfur-carrier protein] <=> Molybdopterin + 2 Sulfur-carrier protein (R09395, EC 2.8.1.12). Catalysed by molybdopterin synthase catalytic subunit: COCCADRAFT_40111.
Step 4: Molybdopterin => Adenylated molybdopterin. ATP + Molybdopterin <=> Diphosphate + Adenylated molybdopterin (R09726, EC 2.7.7.75). Catalysed by gephyrin: COCCADRAFT_40443.
Step 5: Adenylated molybdopterin => Molybdoenzyme molybdenum cofactor. Adenylated molybdopterin + Molybdate <=> Molybdoenzyme molybdenum cofactor + AMP + H2O (R09735, EC 2.10.1.1). Catalysed by gephyrin: COCCADRAFT_40443.

Further reactions:
* Dihydrofolate <=> Folate. Dihydrofolate + NAD+ <=> Folate + NADH + H+ (R02235, EC 1.5.1.3). Catalysed by dihydrofolate reductase: COCCADRAFT_86133.
* Folate => Tetrahydrofolate. Tetrahydrofolate + 2 NAD+ <=> Folate + 2 NADH + 2 H+ (R00937, EC 1.5.1.3). Catalysed by dihydrofolate reductase: COCCADRAFT_86133.
* Tetrahydrofolate <=> THF-L-glutamate. ATP + Tetrahydrofolate + L-Glutamate <=> ADP + Orthophosphate + THF-L-glutamate (R00942, EC 6.3.2.17). Catalysed by folylpolyglutamate synthase: COCCADRAFT_4389.
* Folate => Tetrahydrofolate. Tetrahydrofolate + 2 NADP+ <=> Folate + 2 NADPH + 2 H+ (R00940, EC 1.5.1.3). Catalysed by dihydrofolate reductase: COCCADRAFT_86133.
* Dihydrofolate <=> Folate. Dihydrofolate + NADP+ <=> Folate + NADPH + H+ (R02236, EC 1.5.1.3). Catalysed by dihydrofolate reductase: COCCADRAFT_86133.
* 6-Pyruvoyltetrahydropterin => 6-Lactoyl-5,6,7,8-tetrahydropterin. 6-Lactoyl-5,6,7,8-tetrahydropterin + NADP+ <=> 6-Pyruvoyltetrahydropterin + NADPH + H+ (R04285, EC 1.1.1.184). Catalysed by carbonyl reductase 1: COCCADRAFT_31994, COCCADRAFT_38538.
* 4a-Hydroxytetrahydrobiopterin => Dihydrobiopterin. 4a-Hydroxytetrahydrobiopterin <=> Dihydrobiopterin + H2O (R04734, EC 4.2.1.96). Catalysed by 4a-hydroxytetrahydrobiopterin dehydratase: COCCADRAFT_102257.
* 7,8-Dihydrobiopterin => Tetrahydrobiopterin. Tetrahydrobiopterin + NADP+ <=> 7,8-Dihydrobiopterin + NADPH + H+ (R11765, EC 1.5.1.3). Catalysed by dihydrofolate reductase: COCCADRAFT_86133.
* Sepiapterin => 7,8-Dihydrobiopterin. 7,8-Dihydrobiopterin + NADP+ <=> Sepiapterin + NADPH + H+ (R02975, EC 1.1.1.184). Catalysed by carbonyl reductase 1: COCCADRAFT_31994, COCCADRAFT_38538.
* Molybdoenzyme molybdenum cofactor => Thio-molybdenum cofactor. Molybdoenzyme molybdenum cofactor + L-Cysteine + Reduced acceptor + H+ <=> Thio-molybdenum cofactor + L-Alanine + H2O + Acceptor (R11583, EC 2.8.1.9). Catalysed by molybdenum cofactor sulfurtransferase: COCCADRAFT_82416, COCCADRAFT_97443.
* Chorismate => 4-Amino-4-deoxychorismate. Chorismate + L-Glutamine <=> 4-Amino-4-deoxychorismate + L-Glutamate (R01716, EC 2.6.1.85). Catalysed by para-aminobenzoate synthetase: COCCADRAFT_22130.
* 4-Amino-4-deoxychorismate => 4-Aminobenzoate. 4-Amino-4-deoxychorismate <=> 4-Aminobenzoate + Pyruvate (R05553, EC 4.1.3.38). Catalysed by 4-amino-4-deoxychorismate lyase: COCCADRAFT_101731, COCCADRAFT_38613.
* THF-polyglutamate <=> THF-polyglutamate. ATP + THF-polyglutamate(n) + L-Glutamate <=> ADP + Orthophosphate + THF-polyglutamate(n+1) (R04241, EC 6.3.2.17). Catalysed by folylpolyglutamate synthase: COCCADRAFT_4389.
